Protein homeostasis > proteolysis > serine-type peptidase activities > S54-class protease (RBL))
Oryza sativa ssp. japonica, MapMan bin assignment (PLAZA 5.0)

Identifier: 19.4.2.6
Parent bin: Protein homeostasis > proteolysis > serine-type peptidase activities

Genes assigned to this bin (19):
LOC4336706, LOC4327907, LOC4327551, LOC4333592, LOC4334896, LOC4332877, LOC4347244, LOC4326264, LOC9266563, LOC4331402, LOC4347634, LOC4329191, LOC4346228, LOC4338128, LOC4351216, LOC4327031, LOC4344140, LOC4349148, LOC4324970
